Quinolate metabolism in Podargus strigoides

Class: Secondary metabolite metabolism. Proteins placed by automatic annotation (unreviewed entries).

Member: aminocarboxymuconate-semialdehyde decarboxylase (EC 4.1.1.45). Genes: Acmsd (PODSTR_R02392, A0A7L4HAU3)
  (2Z,4Z)-2-amino-3-carboxymuconate 6-semialdehyde + H(+) = 2-aminomuconate 6-semialdehyde + CO2 [RHEA:16557]
